One subsystem of AGORA2 Agrobacterium fabrum str C58, a genome-scale metabolic model of Agrobacterium fabrum str C58, version 2.01: 183 reactions and 29 genes (part 1 of 2).

- 14-methyl-hexa-decanoyl-ACP + Coenzyme A ⇌ acyl carrier protein + fa12coa,Anteiso-C17:0 CoA Anteisoheptadecanoyl-CoA in the cytosol. 14-methyl-hexa-decanoyl-ACP[acyl-carrier-protein] transferase (EC 2.3.1.180), encoded by ATU_RS17075 [Atu3681] or fabD [Atu1094]. MetaNetX MNXR53361.
- 2-methylbutanoyl-CoA(4-) + acyl carrier protein ⇌ 2-methylbutanoyl-ACP,2-methylbutyryl-ACP + Coenzyme A in the cytosol. 2-methylbutanoyl-CoA[acyl-carrier-protein] transferase (EC 2.3.1.180), encoded by fabD [Atu1094] or ATU_RS17075 [Atu3681]. MetaNetX MNXR53357.
- 12-methyl-tetra-decanoyl-ACP + Coenzyme A ⇌ acyl carrier protein + fa4coa,Anteiso-C15:0 CoA Anteisopentadecanoyl-CoA in the cytosol. 12-methyl-tetra-decanoyl-ACP[acyl-carrier-protein] transferase (EC 2.3.1.180), encoded by fabD [Atu1094] or ATU_RS17075 [Atu3681]. MetaNetX MNXR53360.
- acyl carrier protein + isobutyryl-CoA(4-) ⇌ 2-methylpropionyl-ACP,isobutyryl-ACP + Coenzyme A in the cytosol. 2-methylpropionyl-CoA[acyl-carrier-protein] transferase (EC 2.3.1.180), encoded by ATU_RS17075 [Atu3681] or fabD [Atu1094]. MetaNetX MNXR53359.
- 14-methyl-pentadecanoyl-ACP + Coenzyme A ⇌ acyl carrier protein + fa6coa,Iso-C16:0 CoA Isohexadecanoyl-CoA in the cytosol. 14-methyl-pentadecanoyl-ACP[acyl-carrier-protein] transferase (EC 2.3.1.180), encoded by ATU_RS17075 [Atu3681] or fabD [Atu1094]. MetaNetX MNXR53365.
- 15-methyl-hexa-decanoyl-ACP + Coenzyme A ⇌ acyl carrier protein + fa11coa, Iso-C17:0 CoA Isoheptadecanoyl-CoA in the cytosol. 15-methyl-hexa-decanoyl-ACP[acyl-carrier-protein] transferase (EC 2.3.1.180), encoded by ATU_RS17075 [Atu3681] or fabD [Atu1094]. MetaNetX MNXR53363.
- 13-methyl-tetra-decanoyl-ACP + Coenzyme A ⇌ acyl carrier protein + fa3coa,Iso-C15:0 CoA Isopentadecanoyl-CoA in the cytosol. 13-methyl-tetra-decanoyl-ACP[acyl-carrier-protein] transferase (EC 2.3.1.180), encoded by fabD [Atu1094] or ATU_RS17075 [Atu3681]. MetaNetX MNXR53362.
- 12-methyl-tridecanoyl-ACP + Coenzyme A ⇌ acyl carrier protein + fa1coa,Iso-C14:0 CoA Isotetradecanoyl-CoA in the cytosol. 12-methyl-tridecanoyl-ACP[acyl-carrier-protein] transferase (EC 2.3.1.180), encoded by ATU_RS17075 [Atu3681] or fabD [Atu1094]. MetaNetX MNXR53364.
- acyl carrier protein + Isovaleryl-CoA ⇌ 3-methylbutanoyl-ACP,isovaleryl-ACP + Coenzyme A in the cytosol. 3-methylbutanoyl-CoA[acyl-carrier-protein] transferase (EC 2.3.1.180), encoded by ATU_RS17075 [Atu3681] or fabD [Atu1094]. MetaNetX MNXR53358.
- Coenzyme A + Palmitoyl-ACP (n-C16:0ACP) ⇌ acyl carrier protein + Palmitoyl-CoA (n-C16:0CoA) in the cytosol. hexadecanoyl-ACP[acyl-carrier-protein] transferase (EC 2.3.1.180), encoded by fabD [Atu1094] or ATU_RS17075 [Atu3681]. MetaNetX MNXR78083.
- Coenzyme A + Octadecanoyl-ACP (n-C18:0ACP) ⇌ acyl carrier protein + Stearoyl-CoA (n-C18:0CoA) in the cytosol. stearyl-ACP[acyl-carrier-protein] transferase (EC 2.3.1.180), encoded by ATU_RS17075 [Atu3681] or fabD [Atu1094]. MetaNetX MNXR53368.
- Coenzyme A + Myristoyl-ACP (n-C14:0ACP) ⇌ acyl carrier protein + Tetradecanoyl-CoA (n-C14:0CoA) in the cytosol. tetradecanoyl-ACP[acyl-carrier-protein] transferase (EC 2.3.1.180), encoded by fabD [Atu1094] or ATU_RS17075 [Atu3681]. MetaNetX MNXR53366.
- 1-tetradecanoyl-sn-glycerol 3-phosphate + Tetradecanoyl-CoA (n-C14:0CoA) → Coenzyme A + 1,2-ditetradecanoyl-sn-glycerol 3-phosphate in the cytosol. myristoyl-1-acylglycerol-3-phosphate O-acyltransferase (EC 2.3.1.51), encoded by olsA [Atu0355] or ATU_RS16750 [Atu3609]. MetaNetX MNXR94333.
- CTP + proton + 1,2-ditetradecanoyl-sn-glycerol 3-phosphate → CDP-1,2-ditetradecanoylglycerol + Diphosphate in the cytosol. CDP-diacylglycerol synthetase (n-C14:0) (EC 2.7.7.41), encoded by ATU_RS06805 [Atu1379]. MetaNetX MNXR82152.
- CDP-1,2-ditetradecanoylglycerol + Glycerol 3-phosphate → CMP + proton + Phosphatidylglycerophosphate (ditetradecanoyl, n-C14:0) in the cytosol. Phosphatidylglycerol synthase (n-C14:0) (EC 2.7.8.5), encoded by pgsA [Atu1128]. MetaNetX MNXR69693.
- Water + Phosphatidylglycerophosphate (ditetradecanoyl, n-C14:0) → Phosphatidylglycerol (ditetradecanoyl, n-C14:0) + hydrogenphosphate in the cytosol. phosphatidylglycerol phosphate phosphatase (n-C14:0) (EC 3.1.3.27), encoded by ATU_RS12710 [Atu2611]. MetaNetX MNXR94243.
- 2 Phosphatidylglycerol (ditetradecanoyl, n-C14:0) ⇌ cardiolipin (tetratetradecanoyl, n-C14:0) + Glycerol in the cytosol. myristoyl-cardiolipin synthase (EC 2.7.8.-), encoded by ATU_RS12115 [Atu2486] or ATU_RS08005 [Atu1630]. MetaNetX MNXR94338.
- 2 Phosphatidylglycerol (dihexadecanoyl, n-C16:0) ⇌ cardiolipin (tetrahexadecanoyl, n-C16:0) + Glycerol in the cytosol. palmitoyl-cardiolipin synthase (EC 2.7.8.-), encoded by ATU_RS12115 [Atu2486] or ATU_RS08005 [Atu1630]. MetaNetX MNXR80553.
- 2 Phosphatidylglycerol (dioctadecanoyl, n-C18:0) ⇌ cardiolipin (tetraoctadecanoyl, n-C18:0) + Glycerol in the cytosol. stearoyl-cardiolipin synthase (EC 2.7.8.-), encoded by ATU_RS12115 [Atu2486] or ATU_RS08005 [Atu1630]. MetaNetX MNXR80555.
- 2 Phosphatidylglycerol (12-methyl-tetradecanoyl, anteiso-C15) ⇌ cardiolipin (12-methyl-tetradecanoyl, anteiso-C15) + Glycerol in the cytosol. anteisopentadecanoyl-cardiolipin synthase (EC 2.7.8.-), encoded by ATU_RS12115 [Atu2486] or ATU_RS08005 [Atu1630]. MetaNetX MNXR80560.
- 2 Phosphatidylglycerol (14-methyl-hexadecanoyl, anteiso-C17) ⇌ cardiolipin (14-methyl-hexadecanoyl, anteiso-C17) + Glycerol in the cytosol. anteisoheptadecanoyl-cardiolipin synthase (EC 2.7.8.-), encoded by ATU_RS08005 [Atu1630] or ATU_RS12115 [Atu2486]. MetaNetX MNXR80557.
- 2 Phosphatidylglycerol (12-methyltridecanoyl, iso-C14) ⇌ cardiolipin (12-methyl-tridecanoyl, iso-C14) + Glycerol in the cytosol. isotetradecanoyl-cardiolipin synthase (EC 2.7.8.-), encoded by ATU_RS08005 [Atu1630] or ATU_RS12115 [Atu2486]. MetaNetX MNXR80558.
- 2 Phosphatidylglycerol (13-methyltetradecanoyl, iso-C15) ⇌ cardiolipin (13-methyl-tetradecanoyl, iso-C15) + Glycerol in the cytosol. isopentadecanoyl-cardiolipin synthase (EC 2.7.8.-), encoded by ATU_RS12115 [Atu2486] or ATU_RS08005 [Atu1630]. MetaNetX MNXR80559.
- 2 Phosphatidylglycerol (14-methylpentadecanoyl, iso-C16) ⇌ cardiolipin (14-methyl-pentadecanoyl, iso-C16) + Glycerol in the cytosol. isohexadecanoyl-cardiolipin synthase (EC 2.7.8.-), encoded by ATU_RS08005 [Atu1630] or ATU_RS12115 [Atu2486]. MetaNetX MNXR80561.
- 2 Phosphatidylglycerol (15-methyl-hexadecanoyl, iso-C17) ⇌ cardiolipin (15-methyl-hexadecanoyl, iso-C17) + Glycerol in the cytosol. isoheptadecanoyl-cardiolipin synthase (EC 2.7.8.-), encoded by ATU_RS08005 [Atu1630] or ATU_RS12115 [Atu2486]. MetaNetX MNXR80556.
- ATP + Glycerol → ADP + Glycerol 3-phosphate + proton in the cytosol. Glycerol Kinase (EC 2.7.1.30), encoded by glpK [Atu3890]. Rhea 21647; KEGG R00847; MetaNetX MNXR100348.
- Dodecanoyl-ACP (n-C12:0ACP) + Glycerol 3-phosphate → 1-acyl-sn-glycerol 3-phosphate(2-) + acyl carrier protein in the cytosol. glycerol-3-phosphate acyltransferase (C12:0) (EC 2.3.1.15), encoded by plsX [Atu1178] and plsY [Atu1306]. MetaNetX MNXR55513.
- 1-acyl-sn-glycerol 3-phosphate(2-) + Dodecanoyl-ACP (n-C12:0ACP) → acyl carrier protein + 1,2-didodecanoyl-sn-glycerol 3-phosphate in the cytosol. 1-tetradecanoyl-sn-glycerol 3-phosphate O-acyltransferase (n-C12:0) (EC 2.3.1.51), encoded by ATU_RS16750 [Atu3609] or olsA [Atu0355]. MetaNetX MNXR68311.
- CTP + proton + 1,2-didodecanoyl-sn-glycerol 3-phosphate → CDP-1,2-didodecanoylglycerol + Diphosphate in the cytosol. CDP-diacylglycerol synthetase (n-C12:0) (EC 2.7.7.41), encoded by ATU_RS06805 [Atu1379]. MetaNetX MNXR68647.
- CDP-1,2-didodecanoylglycerol + Glycerol 3-phosphate → CMP + proton + Phosphatidylglycerophosphate (didodecanoyl, n-C12:0) in the cytosol. Phosphatidylglycerol synthase (n-C12:0) (EC 2.7.8.5), encoded by pgsA [Atu1128]. MetaNetX MNXR69692.
- Water + Phosphatidylglycerophosphate (didodecanoyl, n-C12:0) → Phosphatidylglycerol (didodecanoyl, n-C12:0) + hydrogenphosphate in the cytosol. phosphatidylglycerol phosphate phosphatase (n-C14:0) (EC 3.1.3.27), encoded by ATU_RS12710 [Atu2611]. MetaNetX MNXR69680.
- CDP-1,2-didodecanoylglycerol + L-serine → CMP + proton + phosphatidylserine (didodecanoyl, n-C12:0) in the cytosol. Phosphatidylserine syntase (n-C12:0) (EC 2.7.8.8), encoded by pssA [Atu1062]. MetaNetX MNXR69812.
- proton + phosphatidylserine (didodecanoyl, n-C12:0) → Carbon dioxide + phosphatidylethanolamine (didodecanoyl, n-C12:0) in the cytosol. Phosphatidylserine decarboxylase (n-C12:0) (EC 4.1.1.65), encoded by ATU_RS05265 [Atu1063]. MetaNetX MNXR84034.
- 1-acyl-sn-glycerol 3-phosphate(2-) + Water → laurate + Glycerol 3-phosphate + proton in the cytosol. Lysophospholipase L1 (2-acylglycerophosphotidate, n-C12:0) (EC 3.1.1.5), encoded by ATU_RS10380 [Atu2126] or ATU_RS18095 [Atu3886]. MetaNetX MNXR3269.
- Glycerol 3-phosphate + Myristoyl-ACP (n-C14:0ACP) → 1-tetradecanoyl-sn-glycerol 3-phosphate + acyl carrier protein in the cytosol. glycerol-3-phosphate acyltransferase (C14:0) (EC 2.3.1.15), encoded by plsY [Atu1306] and plsX [Atu1178]. MetaNetX MNXR69065.
- 1-tetradecanoyl-sn-glycerol 3-phosphate + Myristoyl-ACP (n-C14:0ACP) → acyl carrier protein + 1,2-ditetradecanoyl-sn-glycerol 3-phosphate in the cytosol. 1-tetradecanoyl-sn-glycerol 3-phosphate O-acyltransferase (n-C14:0) (EC 2.3.1.51), encoded by olsA [Atu0355] or ATU_RS16750 [Atu3609]. MetaNetX MNXR81582.
- 1-tetradecanoyl-sn-glycerol 3-phosphate + Water → Glycerol 3-phosphate + proton + tetradecanoate (n-C14:0) in the cytosol. Lysophospholipase L1 (2-acylglycerophosphotidate, n-C14:0) (EC 3.1.1.5), encoded by ATU_RS10380 [Atu2126] or ATU_RS18095 [Atu3886]. MetaNetX MNXR3270.
- Glycerol 3-phosphate + cis-tetradec-7-enoyl-[acyl-carrier protein] (n-C14:1) → 1-tetradec-7-enoyl-sn-glycerol 3-phosphate + acyl carrier protein in the cytosol. glycerol-3-phosphate acyltransferase (C14:1) (EC 2.3.1.15), encoded by plsX [Atu1178] and plsY [Atu1306]. MetaNetX MNXR69066.
- 1-tetradec-7-enoyl-sn-glycerol 3-phosphate + cis-tetradec-7-enoyl-[acyl-carrier protein] (n-C14:1) → acyl carrier protein + 1,2-ditetradec-7-enoyl-sn-glycerol 3-phosphate in the cytosol. 1-tetradec-7-enoyl-sn-glycerol 3-phosphate O-acyltransferase (n-C14:1) (EC 2.3.1.51), encoded by olsA [Atu0355] or ATU_RS16750 [Atu3609]. MetaNetX MNXR68313.
- CTP + proton + 1,2-ditetradec-7-enoyl-sn-glycerol 3-phosphate → CDP-1,2-ditetradec-7-enoylglycerol + Diphosphate in the cytosol. CDP-diacylglycerol synthetase (n-C14:1) (EC 2.7.7.41), encoded by ATU_RS06805 [Atu1379]. MetaNetX MNXR68649.
- CDP-1,2-ditetradec-7-enoylglycerol + Glycerol 3-phosphate → CMP + proton + Phosphatidylglycerophosphate (ditetradec-7-enoyl, n-C14:1) in the cytosol. Phosphatidylglycerol synthase (n-C14:1) (EC 2.7.8.5), encoded by pgsA [Atu1128]. MetaNetX MNXR69694.
- Water + Phosphatidylglycerophosphate (ditetradec-7-enoyl, n-C14:1) → Phosphatidylglycerol (ditetradec-7-enoyl, n-C14:1) + hydrogenphosphate in the cytosol. phosphatidylglycerol phosphate phosphatase (n-C14:1) (EC 3.1.3.27), encoded by ATU_RS12710 [Atu2611]. MetaNetX MNXR94244.
- CDP-1,2-ditetradec-7-enoylglycerol + L-serine → CMP + proton + phosphatidylserine (ditetradec-7-enoyl, n-C14:1) in the cytosol. Phosphatidylserine syntase (n-C14:1) (EC 2.7.8.8), encoded by pssA [Atu1062]. MetaNetX MNXR69814.
- proton + phosphatidylserine (ditetradec-7-enoyl, n-C14:1) → Carbon dioxide + phosphatidylethanolamine (ditetradec-7-enoyl, n-C14:1) in the cytosol. Phosphatidylserine decarboxylase (n-C14:1) (EC 4.1.1.65), encoded by ATU_RS05265 [Atu1063]. MetaNetX MNXR94266.
- 1-tetradec-7-enoyl-sn-glycerol 3-phosphate + Water → Glycerol 3-phosphate + proton + tetradecenoate (n-C14:1) in the cytosol. Lysophospholipase L1 (2-acylglycerophosphotidate, n-C14:1) (EC 3.1.1.5), encoded by ATU_RS10380 [Atu2126] or ATU_RS18095 [Atu3886]. MetaNetX MNXR69333.
- Glycerol 3-phosphate + Palmitoyl-ACP (n-C16:0ACP) → 1-hexadecanoyl-sn-glycerol 3-phosphate + acyl carrier protein in the cytosol. glycerol-3-phosphate acyltransferase (C16:0) (EC 2.3.1.15), encoded by plsY [Atu1306] and plsX [Atu1178]. MetaNetX MNXR69067.
- 1-hexadecanoyl-sn-glycerol 3-phosphate + Palmitoyl-CoA (n-C16:0CoA) → Coenzyme A + 1,2-dihexadecanoyl-sn-glycerol 3-phosphate in the cytosol. palmitoyl-1-acylglycerol-3-phosphate O-acyltransferase (EC 2.3.1.51), encoded by olsA [Atu0355] or ATU_RS16750 [Atu3609]. MetaNetX MNXR94332.
- CTP + proton + 1,2-dihexadecanoyl-sn-glycerol 3-phosphate → CDP-1,2-dihexadecanoylglycerol + Diphosphate in the cytosol. CDP-diacylglycerol synthetase (n-C16:0) (EC 2.7.7.41), encoded by ATU_RS06805 [Atu1379]. MetaNetX MNXR82153.
- CDP-1,2-dihexadecanoylglycerol + Glycerol 3-phosphate → CMP + proton + Phosphatidylglycerophosphate (dihexadecanoyl, n-C16:0) in the cytosol. Phosphatidylglycerol synthase (n-C16:0) (EC 2.7.8.5), encoded by pgsA [Atu1128]. MetaNetX MNXR69695.
- Water + Phosphatidylglycerophosphate (dihexadecanoyl, n-C16:0) → Phosphatidylglycerol (dihexadecanoyl, n-C16:0) + hydrogenphosphate in the cytosol. phosphatidylglycerol phosphate phosphatase (n-C16:0) (EC 3.1.3.27), encoded by ATU_RS12710 [Atu2611]. MetaNetX MNXR69683.
- CDP-1,2-dihexadecanoylglycerol + L-serine → CMP + proton + phosphatidylserine (dihexadecanoyl, n-C16:0) in the cytosol. Phosphatidylserine syntase (n-C16:0) (EC 2.7.8.8), encoded by pssA [Atu1062]. MetaNetX MNXR69815.
- proton + phosphatidylserine (dihexadecanoyl, n-C16:0) → Carbon dioxide + phosphatidylethanolamine (dihexadecanoyl, n-C16:0) in the cytosol. Phosphatidylserine decarboxylase (n-C16:0) (EC 4.1.1.65), encoded by ATU_RS05265 [Atu1063]. MetaNetX MNXR69804.
- 1-hexadecanoyl-sn-glycerol 3-phosphate + Palmitoyl-ACP (n-C16:0ACP) → acyl carrier protein + 1,2-dihexadecanoyl-sn-glycerol 3-phosphate in the cytosol. 1-hexadecanoyl-sn-glycerol 3-phosphate O-acyltransferase (n-C16:0) (EC 2.3.1.51), encoded by olsA [Atu0355] or ATU_RS16750 [Atu3609]. MetaNetX MNXR81583.
- 1-hexadecanoyl-sn-glycerol 3-phosphate + Water → Glycerol 3-phosphate + proton + Hexadecanoate (n-C16:0) in the cytosol. Lysophospholipase L1 (2-acylglycerophosphotidate, n-C16:0) (EC 3.1.1.5), encoded by ATU_RS10380 [Atu2126] or ATU_RS18095 [Atu3886]. MetaNetX MNXR69334.
- Glycerol 3-phosphate + cis-hexadec-9-enoyl-[acyl-carrier protein] (n-C16:1) → 1-hexadec-9-enoyl-sn-glycerol 3-phosphate + acyl carrier protein in the cytosol. glycerol-3-phosphate acyltransferase (C16:1) (EC 2.3.1.15), encoded by plsX [Atu1178] and plsY [Atu1306]. MetaNetX MNXR82925.
- 1-hexadec-9-enoyl-sn-glycerol 3-phosphate + cis-hexadec-9-enoyl-[acyl-carrier protein] (n-C16:1) → acyl carrier protein + 1,2-dihexadec-9-enoyl-sn-glycerol 3-phosphate in the cytosol. 1-hexadec-7-enoyl-sn-glycerol 3-phosphate O-acyltransferase (n-C16:1) (EC 2.3.1.51), encoded by olsA [Atu0355] or ATU_RS16750 [Atu3609]. MetaNetX MNXR81585.
- CTP + proton + 1,2-dihexadec-9-enoyl-sn-glycerol 3-phosphate → CDP-1,2-dihexadec-9-enoylglycerol + Diphosphate in the cytosol. CDP-diacylglycerol synthetase (n-C16:1) (EC 2.7.7.41), encoded by ATU_RS06805 [Atu1379]. MetaNetX MNXR68652.
- CDP-1,2-dihexadec-9-enoylglycerol + Glycerol 3-phosphate → CMP + proton + Phosphatidylglycerophosphate (dihexadec-9-enoyl, n-C16:1) in the cytosol. Phosphatidylglycerol synthase (n-C16:1) (EC 2.7.8.5), encoded by pgsA [Atu1128]. MetaNetX MNXR69697.
- Water + Phosphatidylglycerophosphate (dihexadec-9-enoyl, n-C16:1) → Phosphatidylglycerol (dihexadec-9-enoyl, n-C16:1) + hydrogenphosphate in the cytosol. phosphatidylglycerol phosphate phosphatase (n-C16:1) (EC 3.1.3.27), encoded by ATU_RS12710 [Atu2611]. MetaNetX MNXR69685.
- CDP-1,2-dihexadec-9-enoylglycerol + L-serine → CMP + proton + phosphatidylserine (dihexadec-9-enoyl, n-C16:1) in the cytosol. Phosphatidylserine syntase (n-C16:1) (EC 2.7.8.8), encoded by pssA [Atu1062]. MetaNetX MNXR69816.
- proton + phosphatidylserine (dihexadec-9-enoyl, n-C16:1) → Carbon dioxide + phosphatidylethanolamine (dihexadec-9enoyl, n-C16:1) in the cytosol. Phosphatidylserine decarboxylase (n-C16:1) (EC 4.1.1.65), encoded by ATU_RS05265 [Atu1063]. MetaNetX MNXR84036.
- 1-hexadec-9-enoyl-sn-glycerol 3-phosphate + Water → Glycerol 3-phosphate + proton + Hexadecenoate (n-C16:1) in the cytosol. Lysophospholipase L1 (2-acylglycerophosphotidate, n-C16:1) (EC 3.1.1.5), encoded by ATU_RS10380 [Atu2126] or ATU_RS18095 [Atu3886]. MetaNetX MNXR80380.
- Glycerol 3-phosphate + Octadecanoyl-ACP (n-C18:0ACP) → 1-octadecanoyl-sn-glycerol 3-phosphate + acyl carrier protein in the cytosol. glycerol-3-phosphate acyltransferase (C18:0) (EC 2.3.1.15), encoded by plsX [Atu1178] and plsY [Atu1306]. MetaNetX MNXR82926.
- 1-octadecanoyl-sn-glycerol 3-phosphate + Stearoyl-CoA (n-C18:0CoA) → Coenzyme A + 1,2-dioctadecanoyl-sn-glycerol 3-phosphate in the cytosol. stearoyl-1-acylglycerol-3-phosphate O-acyltransferase (EC 2.3.1.51), encoded by olsA [Atu0355] or ATU_RS16750 [Atu3609]. MetaNetX MNXR94334.
- CTP + proton + 1,2-dioctadecanoyl-sn-glycerol 3-phosphate → CDP-1,2-dioctadecanoylglycerol + Diphosphate in the cytosol. CDP-diacylglycerol synthetase (n-C18:0) (EC 2.7.7.41), encoded by ATU_RS06805 [Atu1379]. MetaNetX MNXR82154.
- CDP-1,2-dioctadecanoylglycerol + Glycerol 3-phosphate → CMP + proton + Phosphatidylglycerophosphate (dioctadecanoyl, n-C18:0) in the cytosol. Phosphatidylglycerol synthase (n-C18:0) (EC 2.7.8.5), encoded by pgsA [Atu1128]. MetaNetX MNXR69698.
- Water + Phosphatidylglycerophosphate (dioctadecanoyl, n-C18:0) → Phosphatidylglycerol (dioctadecanoyl, n-C18:0) + hydrogenphosphate in the cytosol. phosphatidylglycerol phosphate phosphatase (n-C18:0) (EC 3.1.3.27), encoded by ATU_RS12710 [Atu2611]. MetaNetX MNXR69686.
- CDP-1,2-dioctadecanoylglycerol + L-serine → CMP + proton + phosphatidylserine (dioctadecanoyl, n-C18:0) in the cytosol. Phosphatidylserine syntase (n-C18:0) (EC 2.7.8.8), encoded by pssA [Atu1062]. MetaNetX MNXR69817.
- proton + phosphatidylserine (dioctadecanoyl, n-C18:0) → Carbon dioxide + phosphatidylethanolamine (dioctadecanoyl, n-C18:0) in the cytosol. Phosphatidylserine decarboxylase (n-C18:0) (EC 4.1.1.65), encoded by ATU_RS05265 [Atu1063]. MetaNetX MNXR69806.
- 1-octadecanoyl-sn-glycerol 3-phosphate + Octadecanoyl-ACP (n-C18:0ACP) → acyl carrier protein + 1,2-dioctadecanoyl-sn-glycerol 3-phosphate in the cytosol. 1-octadecanoyl-sn-glycerol 3-phosphate O-acyltransferase (n-C18:0) (EC 2.3.1.51), encoded by olsA [Atu0355] or ATU_RS16750 [Atu3609]. MetaNetX MNXR81586.
- 1-octadecanoyl-sn-glycerol 3-phosphate + Water → Glycerol 3-phosphate + proton + octadecanoate (n-C18:0) in the cytosol. Lysophospholipase L1 (2-acylglycerophosphotidate, n-C18:0) (EC 3.1.1.5), encoded by ATU_RS10380 [Atu2126] or ATU_RS18095 [Atu3886]. MetaNetX MNXR69336.
- Glycerol 3-phosphate + cis-octadec-11-enoyl-[acyl-carrier protein] (n-C18:1) → 1-octadec-11-enoyl-sn-glycerol 3-phosphate + acyl carrier protein in the cytosol. glycerol-3-phosphate acyltransferase (C18:1) (EC 2.3.1.15), encoded by plsY [Atu1306] and plsX [Atu1178]. MetaNetX MNXR82928.
- 1-octadec-11-enoyl-sn-glycerol 3-phosphate + cis-octadec-11-enoyl-[acyl-carrier protein] (n-C18:1) → acyl carrier protein + 1,2-dioctadec-11-enoyl-sn-glycerol 3-phosphate in the cytosol. 1-octadec-7-enoyl-sn-glycerol 3-phosphate O-acyltransferase (n-C18:1) (EC 2.3.1.51), encoded by olsA [Atu0355] or ATU_RS16750 [Atu3609]. MetaNetX MNXR81588.
- CTP + proton + 1,2-dioctadec-11-enoyl-sn-glycerol 3-phosphate → CDP-1,2-dioctadec-11-enoylglycerol + Diphosphate in the cytosol. CDP-diacylglycerol synthetase (n-C18:1) (EC 2.7.7.41), encoded by ATU_RS06805 [Atu1379]. MetaNetX MNXR68654.
- CDP-1,2-dioctadec-11-enoylglycerol + Glycerol 3-phosphate → CMP + proton + Phosphatidylglycerophosphate (dioctadec-11-enoyl, n-C18:1) in the cytosol. Phosphatidylglycerol synthase (n-C18:1) (EC 2.7.8.5), encoded by pgsA [Atu1128]. MetaNetX MNXR69699.
- Water + Phosphatidylglycerophosphate (dioctadec-11-enoyl, n-C18:1) → Phosphatidylglycerol (dioctadec-11-enoyl, n-C18:1) + hydrogenphosphate in the cytosol. phosphatidylglycerol phosphate phosphatase (n-C18:1) (EC 3.1.3.27), encoded by ATU_RS12710 [Atu2611]. MetaNetX MNXR69687.
- CDP-1,2-dioctadec-11-enoylglycerol + L-serine → CMP + proton + phosphatidylserine (dioctadec-11-enoyl, n-C18:1) in the cytosol. Phosphatidylserine syntase (n-C18:1) (EC 2.7.8.8), encoded by pssA [Atu1062]. MetaNetX MNXR69818.
- proton + phosphatidylserine (dioctadec-11-enoyl, n-C18:1) → Carbon dioxide + phosphatidylethanolamine (dioctadec-11-enoyl, n-C18:1) in the cytosol. Phosphatidylserine decarboxylase (n-C18:1) (EC 4.1.1.65), encoded by ATU_RS05265 [Atu1063]. MetaNetX MNXR69807.
- 1-octadec-11-enoyl-sn-glycerol 3-phosphate + Water → Glycerol 3-phosphate + proton + octadecenoate (n-C18:1) in the cytosol. Lysophospholipase L1 (2-acylglycerophosphotidate, n-C18:1) (EC 3.1.1.5), encoded by ATU_RS10380 [Atu2126] or ATU_RS18095 [Atu3886]. MetaNetX MNXR69337.
- fa4coa,Anteiso-C15:0 CoA Anteisopentadecanoyl-CoA + Glycerol 3-phosphate + proton → 1-anteisopentadecanoyl-sn-glycerol 3-phosphate (12-methyl-tetradecanoyl, anteiso-C15) + Coenzyme A in the cytosol. anteisopentadecanoyl-glycerol-3-phosphate O-acyltransferase (EC 2.3.1.15), encoded by plsX [Atu1178] and plsY [Atu1306]. MetaNetX MNXR28666.
- 1-anteisopentadecanoyl-sn-glycerol 3-phosphate (12-methyl-tetradecanoyl, anteiso-C15) + fa4coa,Anteiso-C15:0 CoA Anteisopentadecanoyl-CoA → Coenzyme A + proton + 1,2-dianteisopentadecanoyl-sn-glycerol 3-phosphate (12-methyl-tetradecanoyl, anteiso-C15) in the cytosol. anteisopentadecanoyl-1-acylglycerol-3-phosphate O-acyltransferase (EC 2.3.1.51), encoded by olsA [Atu0355] or ATU_RS16750 [Atu3609]. MetaNetX MNXR28675.
- CTP + proton + 1,2-dianteisopentadecanoyl-sn-glycerol 3-phosphate (12-methyl-tetradecanoyl, anteiso-C15) → CDP-1,2-dianteisopentadecanoylglycerol (12-methyl-tetradecanoyl, anteiso-C15) + Diphosphate in the cytosol. anteisopentadecanoyl-phosphatidate cytidylyltransferase (EC 2.7.7.41), encoded by ATU_RS06805 [Atu1379]. MetaNetX MNXR80505.
- CDP-1,2-dianteisopentadecanoylglycerol (12-methyl-tetradecanoyl, anteiso-C15) + Glycerol 3-phosphate → CMP + proton + Phosphatidylglycerophosphate (12-methyl-tetradecanoyl, anteiso-C15) in the cytosol. anteisopentadecanoyl-CDPdiacylglycerolsn-glycerol-3-phosphate 3-phosphatidyltransferase (EC 2.7.8.5), encoded by pgsA [Atu1128]. MetaNetX MNXR28720.
- Water + Phosphatidylglycerophosphate (12-methyl-tetradecanoyl, anteiso-C15) → Phosphatidylglycerol (12-methyl-tetradecanoyl, anteiso-C15) + hydrogenphosphate in the cytosol. anteisopentadecanoyl-Phosphatidylglycerophosphate phosphohydrolase (EC 3.1.3.27), encoded by ATU_RS12710 [Atu2611]. MetaNetX MNXR28726.
- CDP-1,2-dianteisopentadecanoylglycerol (12-methyl-tetradecanoyl, anteiso-C15) + L-serine → CMP + proton + Phosphatidylserine (12-methyl-tetradecanoyl, anteiso-C15) in the cytosol. anteisopentadecanoyl-CDPdiacylglycerol-serine O-phosphatidyltransferase (EC 2.7.8.8), encoded by pssA [Atu1062]. MetaNetX MNXR28687.
- proton + Phosphatidylserine (12-methyl-tetradecanoyl, anteiso-C15) → Carbon dioxide + Phosphatidylethanolamine (12-methyl-tetradecanoyl, anteiso-C15) in the cytosol. anteisopentadecanoyl-phosphatidylserine decarboxylase (EC 4.1.1.65), encoded by ATU_RS05265 [Atu1063]. MetaNetX MNXR28693.
- fa12coa,Anteiso-C17:0 CoA Anteisoheptadecanoyl-CoA + Glycerol 3-phosphate → 1-anteisoheptadecanoyl-sn-glycerol 3-phosphate (14-methyl-hexadecanoyl, anteiso-C17) + Coenzyme A in the cytosol. anteisoheptadecanoyl-glycerol-3-phosphate O-acyltransferase (EC 2.3.1.15), encoded by plsY [Atu1306] and plsX [Atu1178]. MetaNetX MNXR28663.
- 1-anteisoheptadecanoyl-sn-glycerol 3-phosphate (14-methyl-hexadecanoyl, anteiso-C17) + fa12coa,Anteiso-C17:0 CoA Anteisoheptadecanoyl-CoA → Coenzyme A + 1,2-dianteisoheptadecanoyl-sn-glycerol 3-phosphate (14-methyl-hexadecanoyl, anteiso-C17) in the cytosol. anteisoheptadecanoyl-1-acylglycerol-3-phosphate O-acyltransferase (EC 2.3.1.51), encoded by ATU_RS16750 [Atu3609] or olsA [Atu0355]. MetaNetX MNXR28671.
- CTP + proton + 1,2-dianteisoheptadecanoyl-sn-glycerol 3-phosphate (14-methyl-hexadecanoyl, anteiso-C17) → CDP-1,2-dianteisoheptadecanoylglycerol (14-methyl-hexadecanoyl, anteiso-C17) + Diphosphate in the cytosol. anteisoheptadecanoyl-phosphatidate cytidylyltransferase (EC 2.7.7.41), encoded by ATU_RS06805 [Atu1379]. MetaNetX MNXR80502.
- CDP-1,2-dianteisoheptadecanoylglycerol (14-methyl-hexadecanoyl, anteiso-C17) + Glycerol 3-phosphate → CMP + proton + Phosphatidylglycerophosphate (14-methyl-hexadecanoyl, anteiso-C17) in the cytosol. anteisoheptadecanoyl-CDPdiacylglycerolsn-glycerol-3-phosphate 3-phosphatidyltransferase (EC 2.7.8.5), encoded by pgsA [Atu1128]. MetaNetX MNXR28717.
- Water + Phosphatidylglycerophosphate (14-methyl-hexadecanoyl, anteiso-C17) → Phosphatidylglycerol (14-methyl-hexadecanoyl, anteiso-C17) + hydrogenphosphate in the cytosol. anteisoheptadecanoyl-Phosphatidylglycerophosphate phosphohydrolase (EC 3.1.3.27), encoded by ATU_RS12710 [Atu2611]. MetaNetX MNXR28723.
- CDP-1,2-dianteisoheptadecanoylglycerol (14-methyl-hexadecanoyl, anteiso-C17) + L-serine → CMP + proton + Phosphatidylserine (14-methyl-hexadecanoyl, anteiso-C17) in the cytosol. anteisoheptadecanoyl-CDPdiacylglycerol-serine O-phosphatidyltransferase (EC 2.7.8.8), encoded by pssA [Atu1062]. MetaNetX MNXR28684.
- proton + Phosphatidylserine (14-methyl-hexadecanoyl, anteiso-C17) → Carbon dioxide + Phosphatidylethanolamine (14-methyl-hexadecanoyl, anteiso-C17) in the cytosol. anteisoheptadecanoyl-phosphatidylserine decarboxylase (EC 4.1.1.65), encoded by ATU_RS05265 [Atu1063]. MetaNetX MNXR28690.
- Glycerol 3-phosphate + proton + fa1coa,Iso-C14:0 CoA Isotetradecanoyl-CoA → 1-isotetradecanoyl-sn-glycerol 3-phosphate (12-methyl-tridecanoyl, iso-C14) + Coenzyme A in the cytosol. isotetradecanoyl-glycerol-3-phosphate O-acyltransferase (EC 2.3.1.15), encoded by plsY [Atu1306] and plsX [Atu1178]. MetaNetX MNXR28664.

Subsystem: Glycerophospholipid metabolism